One subsystem of EMBL GEMs Enterovibrio calviensis DSM 14347, a genome-scale metabolic model of Enterovibrio calviensis DSM 14347: 12 reactions and 7 genes.
The model file names no subsystems; reactions are grouped by the subsystem or pathway that their identifiers have in BiGG, VMH, KEGG or MetaCyc, so a group may be only a fragment of its pathway.

1. Murein D,D-carboxypeptidase (murein5p3p) (periplasm), EC 3.4.16.4
   H2O + Two linked disacharide pentapeptide and tripeptide murein units (uncrosslinked, middle of chain) => D-Alanine + Two linked disacharide tetrapeptide and tripeptide murein units (uncrosslinked, middle of chain)  (periplasm)
   Genes: WP_028023649.1 or WP_028023834.1

2. Murein L,D-carboxypeptidase (murein4p3p) (periplasm), EC 3.4.17.13
   H2O + Two linked disacharide tetrapeptide and tripeptide murein units (uncrosslinked, middle of chain) => D-Alanine + Two linked disacharide tripeptide murein units (uncrosslinked, middle of chain)  (periplasm)

3. Murein polymerizing transglycosylase
   2 Undecaprenyl-diphospho-N-acetylmuramoyl-(N-acetylglucosamine)-L-ala-D-glu-meso-2,6-diaminopimeloyl-D-ala-D-ala [cytosol] => 2 H+ [cytosol] + 2 Undecaprenyl diphosphate [cytosol] + Two linked disacharide pentapeptide murein units (uncrosslinked, middle of chain) [periplasm]
   Genes: WP_028023041.1 or WP_028025896.1 or (WP_028023041.1 and WP_081796256.1) or (WP_028025896.1 and WP_081796256.1)

4. Murein crosslinking transpeptidase 1A:(A2pm->D-ala) (periplasm)
   Two linked disacharide pentapeptide murein units (uncrosslinked, middle of chain) => D-Alanine + Two disacharide linked murein units, pentapeptide crosslinked tetrapeptide (A2pm->D-ala) (middle of chain)  (periplasm)
   Genes: WP_028023041.1 or WP_028023097.1 or WP_028023646.1 or WP_028025896.1

5. Murein D,D-carboxypeptidase (murein5px4p) (periplasm), EC 3.4.16.4
   H2O + Two disacharide linked murein units, pentapeptide crosslinked tetrapeptide (A2pm->D-ala) (middle of chain) => D-Alanine + Two disacharide linked murein units, tetrapeptide corsslinked tetrapeptide (A2pm->D-ala) (middle of chain)  (periplasm)
   Genes: WP_028023649.1 or WP_028023834.1

6. Murein L,D-carboxypeptidase (murein5px4p) (periplasm), EC 3.4.17.13
   H2O + Two disacharide linked murein units, pentapeptide crosslinked tetrapeptide (A2pm->D-ala) (middle of chain) => D-Alanyl-D-alanine + Two disacharide linked murein units, tripeptide crosslinked tetrapeptide (A2pm->D-ala) (middle of chain)  (periplasm)

7. Murein crosslinking transpeptidase 1B:(A2pm->A2pm) (periplasm)
   Two linked disacharide pentapeptide murein units (uncrosslinked, middle of chain) => D-Alanyl-D-alanine + Two disacharide linked murein units, pentapeptide corsslinked tripeptide (A2pm->A2pm) (middle of chain)  (periplasm)
   Genes: WP_028023041.1 or WP_028025896.1

8. Murein D,D-carboxypeptidase (murein5p5p) (periplasm), EC 3.4.16.4
   H2O + Two linked disacharide pentapeptide murein units (uncrosslinked, middle of chain) => D-Alanine + Two linked disacharide pentapeptide and tetrapeptide murein units (uncrosslinked, middle of chain)  (periplasm)
   Genes: WP_028023649.1 or WP_028023834.1

9. Murein D,D-carboxypeptidase (murein5p4p) (periplasm), EC 3.4.16.4
   H2O + Two linked disacharide pentapeptide and tetrapeptide murein units (uncrosslinked, middle of chain) => D-Alanine + Two linked disacharide tetrapeptide murein units (uncrosslinked, middle of chain)  (periplasm)
   Genes: WP_028023649.1 or WP_028023834.1

10. Murein polymerizing transglycosylase 2 (three linked units)
   Undecaprenyl-diphospho-N-acetylmuramoyl-(N-acetylglucosamine)-L-ala-D-glu-meso-2,6-diaminopimeloyl-D-ala-D-ala [cytosol] + Two linked disacharide pentapeptide murein units (uncrosslinked, middle of chain) [periplasm] => H+ [cytosol] + Undecaprenyl diphosphate [cytosol] + Three linked disacharide pentapeptide murein units (uncrosslinked, middle of chain) [periplasm]
   Genes: WP_028023041.1 or WP_028025896.1 or (WP_028023041.1 and WP_081796256.1) or (WP_028025896.1 and WP_081796256.1)

11. Murein crosslinking transpeptidase 1A:(A2pm->D-ala) (periplasm)
   Three linked disacharide pentapeptide murein units (uncrosslinked, middle of chain) => 2 D-Alanine + Three disacharide linked murein units (pentapeptide crosslinked tetrapeptide (A2pm->D-ala) tetrapeptide corsslinked tetrapeptide (A2pm->D-ala)) (middle of chain)  (periplasm)
   Genes: WP_028023041.1 or WP_028023097.1 or WP_028023646.1 or WP_028025896.1

12. Murein D,D-carboxypeptidase (murein5px4px4p) (periplasm), EC 3.4.16.4
   H2O + Three disacharide linked murein units (pentapeptide crosslinked tetrapeptide (A2pm->D-ala) tetrapeptide corsslinked tetrapeptide (A2pm->D-ala)) (middle of chain) => D-Alanine + Three disacharide linked murein units (tetrapeptide crosslinked tetrapeptide (A2pm->D-ala) & tetrapeptide corsslinked tetrapeptide (A2pm->D-ala)) (middle of chain)  (periplasm)
   Genes: WP_028023649.1 or WP_028023834.1

Subsystem: Murein Biosynthesis